One subsystem of Path2Models BMID000000140260, a genome-scale metabolic model of Novosphingobium sp. PP1Y: 47 reactions and 63 genes.
The model assigns no subsystems; reactions are grouped by the KEGG pathway of their KEGG reaction, so a group may be only a fragment of its pathway. Arrows are two-way because the pipeline did not curate directions.

reaction | equation | compartment | EC | gene rule | PMID
succinyl-CoA:glycine C-succinyltransferase (decarboxylating) | H(+) + glycine + succinyl-CoA(5-) ⇌ CoA + CO(2) + 5-aminolevulinate | intracellular | 2.3.1.37 | PP1Y_AT29919 | -
5-aminolevulinate hydro-lyase (adding 5-aminolevulinate and cyclizing; porphobilinogen-forming) | H(+) + 2 H2O + porphobilinogen(1-) ⇌ 2 5-aminolevulinate | intracellular | 4.2.1.24 | PP1Y_AT257 or MetaCyc_GJD2_26_MONOMER | -
(S)-4-Amino-5-oxopentanoate 4,5-aminomutase | 5-aminolevulinate ⇌ (S)-4-amino-5-oxopentanoic acid zwitterion | intracellular | 5.4.3.8 | - | -
L-glutamate-semialdehyde: NADP+ oxidoreductase(L-glutamyl-tRNA(Glu)-forming) | H(+) + NADPH + L-glutamyl-tRNA(Glu) ⇌ (S)-4-amino-5-oxopentanoic acid zwitterion + NADP(+) + tRNA(Glu) | intracellular | 1.2.1.70 | - | -
R05812 | H(+) + cobalt-precorrin-6A + NADPH ⇌ NADP(+) + cobalt-dihydro-precorrin 6 | intracellular | 1.3.1.54 | PP1Y_AT19841 | -
precorrin-6Y:NADP+ oxidoreductase | H(+) + H(+) + precorrin-6A + NADPH ⇌ NADP(+) + precorrin-6B | intracellular | 1.3.1.54 | PP1Y_AT19841 | -
S-Adenosyl-L-methionine:1-precorrin-6Y C5,15-methyltransferase (C-12-decarboxylating) | 2 H(+) + CO(2) + precorrin-8X(7-) + 2 S-adenosyl-L-homocysteine ⇌ 2 S-adenosyl-L-methionine + precorrin-6B | intracellular | 2.1.1.132 | PP1Y_AT19851 or MetaCyc_GJD2_1917_MONOMER | -
coproporphyrinogen-III:S-adenosyl-L-methionine oxidoreductase(decarboxylating) | 2 CO(2) + 2 5'-deoxyadenosine + protoporphyrinogen(2-) + 2 L-methionine zwitterion ⇌ 2 S-adenosyl-L-methionine + coproporphyrinogen III(4-) | intracellular | 1.3.99.22 | PP1Y_AT1772 or PP1Y_AT25521 or PP1Y_AT8633 or MetaCyc_GJD2_175_MONOMER or MetaCyc_GJD2_2416_MONOMER | -
S-adenosyl-L-methionine:uroporphyrin-III C-methyltransferase | H(+) + 2 S-adenosyl-L-homocysteine + dihydrosirohydrochlorin ⇌ 2 S-adenosyl-L-methionine + uroporphyrinogen III(8-) | intracellular | 2.1.1.107 | PP1Y_AT10017 or PP1Y_AT4671 or PP1Y_AT9613 | -
S-adenosyl-L-methionine:cobalt-factor-II C20-methyltransferase | H(+) + S-adenosyl-L-homocysteine + cobalt-factor III ⇌ S-adenosyl-L-methionine + cobalt-sirohydrochlorin | intracellular | 2.1.1.151 | PP1Y_AT19827 | -
R05809 | S-adenosyl-L-homocysteine + cobalt-precorrin 4 ⇌ S-adenosyl-L-methionine + cobalt-precorrin 3 | intracellular | 2.1.1.131 | PP1Y_AT19833 | -
cobalt-precorrin-4 methyltransferase | H(+) + S-adenosyl-L-homocysteine + cobalt-precorrin 5 ⇌ S-adenosyl-L-methionine + cobalt-precorrin 4 | intracellular | 2.1.1.133 | PP1Y_AT19868 | -
S-adenosyl-L-methionine:precorrin-4 C20-methyltransferase | H(+) + precorrin-3A(7-) + S-adenosyl-L-homocysteine ⇌ S-adenosyl-L-methionine + dihydrosirohydrochlorin | intracellular | 2.1.1.130 | PP1Y_AT19827 | -
S-adenosyl-L-methionine:precorrin-3B C17-methyltransferase | 2 H(+) + precorrin-4(8-) + S-adenosyl-L-homocysteine ⇌ precorrin-3B(7-) + S-adenosyl-L-methionine | intracellular | 2.1.1.131 | PP1Y_AT19833 | -
S-adenosyl-L-methionine:precorrin-4 C11 methyltransferase | H(+) + precorrin-5(8-) + S-adenosyl-L-homocysteine ⇌ precorrin-4(8-) + S-adenosyl-L-methionine | intracellular | 2.1.1.133 | PP1Y_AT19868 or MetaCyc_GJD2_1918_MONOMER | -
R05219 | 2 H(+) + precorrin-6A + S-adenosyl-L-homocysteine + acetate ⇌ precorrin-5(8-) + S-adenosyl-L-methionine + H2O | intracellular | 2.1.1.152 | PP1Y_AT19889 | -
precorrin-3A,NADH:oxygen oxidoreductase (20-hydroxylating) | H(+) + NADH(2-) + precorrin-3A(7-) + dioxygen ⇌ precorrin-3B(7-) + H2O + NAD(+) | intracellular | 1.14.13.83 | PP1Y_AT19816 | -
S-Adenosyl-L-methionine:uroporphyrin-III C-methyltransferase | H(+) + NADH(2-) + sirohydrochlorin ⇌ NAD(+) + dihydrosirohydrochlorin | intracellular | 1.3.1.76, 2.1.1.107 | PP1Y_AT4671 | -
Uroporphyrinogen-III carboxy-lyase | 4 H(+) + uroporphyrinogen III(8-) ⇌ 4 CO(2) + coproporphyrinogen III(4-) | intracellular | 4.1.1.37 | PP1Y_AT5 or MetaCyc_GJD2_1_MONOMER | -
Coproporphyrinogen:oxygen oxidoreductase(decarboxylating) | 2 H(+) + dioxygen + coproporphyrinogen III(4-) ⇌ 2 CO(2) + 2 H2O + protoporphyrinogen(2-) | intracellular | 1.3.3.3 | PP1Y_AT8633 or PP1Y_AT1772 or PP1Y_AT25521 or MetaCyc_GJD2_836_MONOMER | -
Uroporphyrinogen I carboxy-lyase | 4 H(+) + uroporphyrinogen I ⇌ 4 CO(2) + coproporphyrinogen I | intracellular | 4.1.1.37 | PP1Y_AT5 or MetaCyc_GJD2_1_MONOMER | -
protoporphyrinogen-IX:oxygen oxidoreductase | 3 hydrogen peroxide + Protoporphyrin ⇌ protoporphyrinogen(2-) + 3 dioxygen | intracellular | 1.3.3.4 | MetaCyc_GJD2_2_MONOMER | -
Hydroxymethylbilane hydro-lyase(cyclizing) | H2O + uroporphyrinogen III(8-) ⇌ preuroporphyrinogen(8-) | intracellular | 4.2.1.75 | PP1Y_AT34172 | -
porphobilinogen:(4-[2-carboxyethyl]-3-[carboxymethyl]pyrrol-2-yl)methyltransferase (hydrolysing) | H2O + 4 porphobilinogen(1-) ⇌ 4 NH4(+) + preuroporphyrinogen(8-) | intracellular | 2.5.1.61, 4.2.1.24, 4.3.1.8 | PP1Y_AT34166 | -
L-glutamate:tRNA(Glu) ligase (AMP-forming) | ATP + L-glutamate + tRNA(Glu) ⇌ diphosphate(3-) + AMP + L-glutamyl-tRNA(Glu) | intracellular | 6.1.1.17, 6.1.1.24 | PP1Y_AT27166 or PP1Y_AT34967 or MetaCyc_GJD2_110_MONOMER or MetaCyc_GJD2_2568_MONOMER or MetaCyc_GJD2_3303_MONOMER | -
protoheme IX farnesyltransferase | H2O + heme b + Farnesyl diphosphate ⇌ diphosphate(3-) + ferroheme o | intracellular | 2.5.1.- | PP1Y_AT4764 or MetaCyc_GJD2_465_MONOMER | -
R07412 | ferroheme o ⇌ heme a | intracellular | - | PP1Y_AT36804 | -
R05222 | H(+) + GTP + adenosylcobinamide phosphate(1-) ⇌ diphosphate(3-) + adenosylcobinamide-GDP | intracellular | 2.7.7.62 | PP1Y_AT26481 or MetaCyc_GJD2_2502_MONOMER | -
R05223 | H(+) + GMP(3-) + adenosylcobalamin ⇌ adenosylcobinamide-GDP + alpha-ribazole | intracellular | 2.7.8.26 | - | -
R04594 | alpha-ribazole + phosphate ⇌ alpha-ribazole 5'-phosphate(2-) + H2O | intracellular | 3.1.3.73 | PP1Y_AT26528 or MetaCyc_GJD2_2506_MONOMER | -
Nicotinate-nucleotide:dimethylbenzimidazole phospho-D-ribosyltransferase | H(+) + alpha-ribazole 5'-phosphate(2-) + nicotinate ⇌ 5,6-dimethylbenzimidazole + nicotinate beta-D-ribonucleotide | intracellular | 2.4.2.21 | PP1Y_AT26536 or MetaCyc_GJD2_2507_MONOMER | -
protoheme ferro-lyase (protoporphyrin-forming) | 2 H(+) + heme b ⇌ Fe(2+) + Protoporphyrin | intracellular | 4.99.1.1 | PP1Y_AT33437 or MetaCyc_GJD2_3151_MONOMER | -
S-Adenosyl-L-methionine:uroporphyrin-III C-methyltransferase | H(+) + 2 H(+) + siroheme ⇌ Fe(2+) + sirohydrochlorin | intracellular | 4.99.1.4 | PP1Y_AT4671 or MetaCyc_GJD2_454_MONOMER | -
Precorrin 8X 11,12-methylmutase | H(+) + precorrin-8X(7-) ⇌ hydrogenobyrinate | intracellular | 5.4.1.2 | PP1Y_AT19820 or MetaCyc_GJD2_1913_MONOMER | -
R05224 | 2 H2O + 2 ATP + 2 L-glutamine zwitterion + hydrogenobyrinate ⇌ 2 H(+) + 2 ADP + 2 L-glutamate + 2 phosphate + hydrogenobyrinate a,c-diamide | intracellular | 6.3.5.9 | PP1Y_AT19877 or MetaCyc_GJD2_4591_MONOMER or MetaCyc_GJD2_3951_MONOMER or MetaCyc_GJD2_1919_MONOMER | -
cobyrinate:L-glutamine amido-ligase (ADP-forming) | 2 H(+) + 2 ADP + 2 L-glutamate + 2 phosphate + cob(II)yrinic acid a,c diamide(4-) ⇌ cob(II)yrinate(6-) + 2 H2O + 2 ATP + 2 L-glutamine zwitterion | intracellular | 6.3.5.11 | PP1Y_AT19877 | -
R05814 | cob(II)yrinate(6-) ⇌ cobalt-precorrin-8X | intracellular | 5.4.1.2 | PP1Y_AT19820 | -
R05225 | 4 H(+) + 4 ADP + adenosylcobyrate + 4 L-glutamate + 4 phosphate ⇌ adenosylcob(III)yrinate a,c-diamide + 4 H2O + 4 ATP + 4 L-glutamine zwitterion | intracellular | 6.3.5.10 | PP1Y_AT26490 or MetaCyc_GJD2_2503_MONOMER | -
ATP:cob(I)yrinic acid-a,c-diamide Cobeta-adenosyltransferase | H(+) + ATP + Cob(I)yrinate a,c diamide ⇌ adenosylcob(III)yrinate a,c-diamide + triphosphate(4-) | intracellular | 2.5.1.17 | PP1Y_AT26559 | -
ATP:cobinamide Cobeta-adenosyltransferase | H(+) + cob(I)inamide + ATP ⇌ triphosphate(4-) + adenosylcobinamide | intracellular | 2.5.1.17 | PP1Y_AT26559 or MetaCyc_GJD2_108_MONOMER or MetaCyc_GJD2_2509_MONOMER | -
R05221 | H(+) + ADP + adenosylcobinamide phosphate(1-) ⇌ ATP + adenosylcobinamide | intracellular | 2.7.1.156 | PP1Y_AT26481 or MetaCyc_GJD2_2502_MONOMER | -
R06558 | H(+) + GTP + adenosylcobinamide ⇌ H(+) + GDP(2-) + adenosylcobinamide phosphate(1-) | intracellular | 2.7.1.156 | PP1Y_AT26481 | -
adenosylcobyric acid:(R)-1-aminopropan-2-yl phosphate ligase | H(+) + ADP + adenosylcobinamide phosphate(1-) + phosphate ⇌ (R)-1-ammoniopropan-2-yl phosphate(1-) + ATP + adenosylcobyrate | intracellular | 6.3.1.10 | PP1Y_AT26506 or PP1Y_AT26515 or MetaCyc_GJD2_2504_MONOMER | -
adenosylcobyric acid:(R)-1-aminopropan-2-ol ligase (ADP-forming) | H(+) + adenosylcobinamide + ADP + phosphate ⇌ (2R)-2-hydroxypropylammonium + ATP + adenosylcobyrate | intracellular | 6.3.1.10 | PP1Y_AT26506 or PP1Y_AT26515 | -
adenosylcobinamide amidohydrolase | H2O + adenosylcobinamide ⇌ (2R)-2-hydroxypropylammonium + adenosylcobyrate | intracellular | 3.5.1.90 | PP1Y_AT26506 or PP1Y_AT26515 | -
ATP:cob(I)alamin Co-beta-adenosyltransferase | H(+) + ATP + cob(I)alamin ⇌ triphosphate(4-) + adenosylcobalamin | intracellular | 2.5.1.17 | MetaCyc_GJD2_108_MONOMER or MetaCyc_GJD2_2509_MONOMER | -
hydrogenobyrinic-acid-a,c-diamide:cobalt cobalt-ligase (ADP-forming) | H2O + ATP + Co(2+) + hydrogenobyrinate a,c-diamide ⇌ 3 H(+) + ADP + phosphate + cob(II)yrinic acid a,c diamide(4-) | intracellular | 6.6.1.2 | PP1Y_AT19787 or PP1Y_AT27783 or PP1Y_AT28345 or MetaCyc_GJD2_1911_MONOMER or MetaCyc_GJD2_2630_MONOMER or MetaCyc_GJD2_2691_MONOMER | -

Subsystem: Porphyrin and chlorophyll metabolism